Monobactam biosynthesis - Homoserinimonas hongtaonis
KEGG pathway salc00261
Organism: Homoserinimonas hongtaonis (Prokaryotes > Bacteria > Actinomycetota > Homoserinimonas)
Projected from a reference pathway through KEGG orthologs, so not all of it need apply to this organism.
Class: Metabolism > Biosynthesis of other secondary metabolites

Reactions
L-Aspartate => 4-Phospho-L-aspartate. ATP + L-Aspartate <=> ADP + 4-Phospho-L-aspartate (R00480, EC 2.7.2.4). Catalysed by aspartate kinase: C2138_10410.
Pyruvate + L-Aspartate 4-semialdehyde => (2S,4S)-4-Hydroxy-2,3,4,5-tetrahydrodipicolinate. L-Aspartate 4-semialdehyde + Pyruvate <=> (2S,4S)-4-Hydroxy-2,3,4,5-tetrahydrodipicolinate + H2O (R10147, EC 4.3.3.7). Catalysed by 4-hydroxy-tetrahydrodipicolinate synthase: dapA (C2138_04485).
(2S,4S)-4-Hydroxy-2,3,4,5-tetrahydrodipicolinate => 2,3,4,5-Tetrahydrodipicolinate. 2,3,4,5-Tetrahydrodipicolinate + NAD+ + H2O <=> (2S,4S)-4-Hydroxy-2,3,4,5-tetrahydrodipicolinate + NADH + H+ (R04198, EC 1.17.1.8). Catalysed by 4-hydroxy-tetrahydrodipicolinate reductase: C2138_04465.
(2S,4S)-4-Hydroxy-2,3,4,5-tetrahydrodipicolinate => 2,3,4,5-Tetrahydrodipicolinate. 2,3,4,5-Tetrahydrodipicolinate + NADP+ + H2O <=> (2S,4S)-4-Hydroxy-2,3,4,5-tetrahydrodipicolinate + NADPH + H+ (R04199, EC 1.17.1.8). Catalysed by 4-hydroxy-tetrahydrodipicolinate reductase: C2138_04465.

Other genes on the map
C2138_10405: aspartate-semialdehyde dehydrogenase [K00133; EC 1.2.1.11]
